Target: ZNF506
Organism: Homo sapiens
Evidence: text mining, prediction, high-throughput screens or automatic expansion of pathway diagrams; not curated as such by hand
Identifier: Q5JVG8
Protein name: Zinc finger protein 506

Text-mined or predicted regulation:
ATM (Serine-protein kinase ATM) acts on ZNF506 [REACH, Sparser; PMID 30013081]
Transcription factors without a cited paper, each regulates transcription of ZNF506: EGR1, FOXA1, SOX2, SPI1, TFAP2C, TP53 [PAZAR, DoRothEA confidence D]; ETS1 [HOCOMOCO, PAZAR, DoRothEA confidence C]
Phosphorylation at Thr140 by ATM [REACH, Sparser; PMID 30013081]

Intercellular roles and location: intracellular